Organism: Companilactobacillus suantsaicola. Proteins placed by automatic annotation (unreviewed entries).

Sub-pathway: 5-phospho-alpha-D-ribose 1-diphosphate from D-ribose 5-phosphate (route I)
Step 1 of 1: ribose-phosphate diphosphokinase (EC 2.7.6.1). Genes: prs (EGT49_05465, A0A4Z0JMX1)
  D-ribose 5-phosphate + ATP = 5-phospho-alpha-D-ribose 1-diphosphate + AMP + H(+) [RHEA:15609]

Pathway: 5-phospho-alpha-D-ribose 1-diphosphate biosynthesis (metabolic intermediate biosynthesis) in Companilactobacillus suantsaicola.
